Organism: Lupinus albus
Source: MapMan bin assignment (PLAZA 5.0)

Genes assigned to this bin (3):
- Lalb_Chr15g0088311
- Lalb_Chr20g0119601
- Lalb_Chr18g0057421

MapMan bin: Secondary metabolism > terpenoids > isoprenyl diphosphate biosynthesis > farnesyl diphosphate synthase
Identifier: 9.1.3.2
Parent bin: Secondary metabolism > terpenoids > isoprenyl diphosphate biosynthesis
